A KEGG organism pathway
Organism: Palleronia sp. LCG004 (Prokaryotes > Bacteria > Alphaproteobacteria > Palleronia)
Genes are placed on KEGG's reference pathway by orthology. The organism may not use every step.

## Reaction sequence 1
Step 1: Acetyl-[acyl-carrier protein] + Malonyl-[acyl-carrier protein] => Acetoacetyl-[acp]. Acetyl-[acyl-carrier protein] + Malonyl-[acyl-carrier protein] <=> Acetoacetyl-[acp] + CO2 + Acyl-carrier protein (R04355, EC 2.3.1.179, 2.3.1.41). Catalysed by 3-oxoacyl-[acyl-carrier-protein] synthase I: fabB (RVY76_12120); 3-oxoacyl-[acyl-carrier-protein] synthase II: fabF (RVY76_08060).
Step 2: Acetoacetyl-[acp] <=> (3R)-3-Hydroxybutanoyl-[acyl-carrier protein]. (3R)-3-Hydroxybutanoyl-[acyl-carrier protein] + NADP+ <=> Acetoacetyl-[acp] + NADPH + H+ (R04533, EC 1.1.1.100). Catalysed by 3-oxoacyl-[acyl-carrier protein] reductase: RVY76_07320, fabG (RVY76_08070), RVY76_16350.
Step 3: (3R)-3-Hydroxybutanoyl-[acyl-carrier protein] <=> But-2-enoyl-[acyl-carrier protein]. (3R)-3-Hydroxybutanoyl-[acyl-carrier protein] <=> But-2-enoyl-[acyl-carrier protein] + H2O (R04428, EC 4.2.1.59). Catalysed by 3-hydroxyacyl-[acyl-carrier protein] dehydratase / trans-2-decenoyl-[acyl-carrier protein] isomerase: fabA (RVY76_12115); 3-hydroxyacyl-[acyl-carrier-protein] dehydratase: fabZ (RVY76_04300).
Step 4: But-2-enoyl-[acyl-carrier protein] <=> Butyryl-[acp]. Butyryl-[acp] + NAD+ <=> But-2-enoyl-[acyl-carrier protein] + NADH + H+ (R04429, EC 1.3.1.9). Catalysed by enoyl-[acyl-carrier protein] reductase I: fabI (RVY76_09280), RVY76_12125. Alternatively: Butyryl-[acp] + NADP+ <=> But-2-enoyl-[acyl-carrier protein] + NADPH + H+ (R04430, EC 1.3.1.10). Catalysed by enoyl-[acyl-carrier protein] reductase I: fabI, RVY76_12125.
Step 5: Butyryl-[acp] + Malonyl-[acyl-carrier protein] => 3-Oxohexanoyl-[acp]. Butyryl-[acp] + Malonyl-[acyl-carrier protein] <=> 3-Oxohexanoyl-[acp] + CO2 + Acyl-carrier protein (R04952, EC 2.3.1.179, 2.3.1.41). Catalysed by 3-oxoacyl-[acyl-carrier-protein] synthase I: fabB; 3-oxoacyl-[acyl-carrier-protein] synthase II: fabF.
Step 6: 3-Oxohexanoyl-[acp] <=> (3R)-3-Hydroxyhexanoyl-[acyl-carrier protein]. (3R)-3-Hydroxyhexanoyl-[acyl-carrier protein] + NADP+ <=> 3-Oxohexanoyl-[acp] + NADPH + H+ (R04953, EC 1.1.1.100). Catalysed by 3-oxoacyl-[acyl-carrier protein] reductase: RVY76_07320, fabG, RVY76_16350.
Step 7: (3R)-3-Hydroxyhexanoyl-[acyl-carrier protein] <=> trans-Hex-2-enoyl-[acp]. (3R)-3-Hydroxyhexanoyl-[acyl-carrier protein] <=> trans-Hex-2-enoyl-[acp] + H2O (R04954, EC 4.2.1.59). Catalysed by 3-hydroxyacyl-[acyl-carrier protein] dehydratase / trans-2-decenoyl-[acyl-carrier protein] isomerase: fabA; 3-hydroxyacyl-[acyl-carrier-protein] dehydratase: fabZ.
Step 8: trans-Hex-2-enoyl-[acp] <=> Hexanoyl-[acp]. Hexanoyl-[acp] + NAD+ <=> trans-Hex-2-enoyl-[acp] + NADH + H+ (R04955, EC 1.3.1.9). Catalysed by enoyl-[acyl-carrier protein] reductase I: fabI, RVY76_12125. Alternatively: Hexanoyl-[acp] + NADP+ <=> trans-Hex-2-enoyl-[acp] + NADPH + H+ (R04956, EC 1.3.1.10). Catalysed by enoyl-[acyl-carrier protein] reductase I: fabI, RVY76_12125.
Step 9: Hexanoyl-[acp] + Malonyl-[acyl-carrier protein] => 3-Oxooctanoyl-[acp]. Hexanoyl-[acp] + Malonyl-[acyl-carrier protein] <=> 3-Oxooctanoyl-[acp] + CO2 + Acyl-carrier protein (R04957, EC 2.3.1.179, 2.3.1.41). Catalysed by 3-oxoacyl-[acyl-carrier-protein] synthase I: fabB; 3-oxoacyl-[acyl-carrier-protein] synthase II: fabF.
Step 10: 3-Oxooctanoyl-[acp] <=> (3R)-3-Hydroxyoctanoyl-[acyl-carrier protein]. (3R)-3-Hydroxyoctanoyl-[acyl-carrier protein] + NADP+ <=> 3-Oxooctanoyl-[acp] + NADPH + H+ (R04536, EC 1.1.1.100). Catalysed by 3-oxoacyl-[acyl-carrier protein] reductase: RVY76_07320, fabG, RVY76_16350.
Step 11: (3R)-3-Hydroxyoctanoyl-[acyl-carrier protein] <=> trans-Oct-2-enoyl-[acp]. (3R)-3-Hydroxyoctanoyl-[acyl-carrier protein] <=> trans-Oct-2-enoyl-[acp] + H2O (R04537, EC 4.2.1.59). Catalysed by 3-hydroxyacyl-[acyl-carrier protein] dehydratase / trans-2-decenoyl-[acyl-carrier protein] isomerase: fabA; 3-hydroxyacyl-[acyl-carrier-protein] dehydratase: fabZ.
Step 12: trans-Oct-2-enoyl-[acp] <=> Octanoyl-[acp]. Octanoyl-[acp] + NAD+ <=> trans-Oct-2-enoyl-[acp] + NADH + H+ (R04958, EC 1.3.1.9). Catalysed by enoyl-[acyl-carrier protein] reductase I: fabI, RVY76_12125. Alternatively: Octanoyl-[acp] + NADP+ <=> trans-Oct-2-enoyl-[acp] + NADPH + H+ (R04959, EC 1.3.1.10). Catalysed by enoyl-[acyl-carrier protein] reductase I: fabI, RVY76_12125.
Step 13: Octanoyl-[acp] + Malonyl-[acyl-carrier protein] => 3-Oxodecanoyl-[acp]. Octanoyl-[acp] + Malonyl-[acyl-carrier protein] <=> 3-Oxodecanoyl-[acp] + CO2 + Acyl-carrier protein (R04960, EC 2.3.1.179, 2.3.1.41). Catalysed by 3-oxoacyl-[acyl-carrier-protein] synthase I: fabB; 3-oxoacyl-[acyl-carrier-protein] synthase II: fabF.
Step 14: 3-Oxodecanoyl-[acp] <=> (3R)-3-Hydroxydecanoyl-[acyl-carrier protein]. (3R)-3-Hydroxydecanoyl-[acyl-carrier protein] + NADP+ <=> 3-Oxodecanoyl-[acp] + NADPH (R04534, EC 1.1.1.100). Catalysed by 3-oxoacyl-[acyl-carrier protein] reductase: RVY76_07320, fabG, RVY76_16350.
Step 15: (3R)-3-Hydroxydecanoyl-[acyl-carrier protein] <=> trans-Dec-2-enoyl-[acp]. (3R)-3-Hydroxydecanoyl-[acyl-carrier protein] <=> trans-Dec-2-enoyl-[acp] + H2O (R04535, EC 4.2.1.59). Catalysed by 3-hydroxyacyl-[acyl-carrier protein] dehydratase / trans-2-decenoyl-[acyl-carrier protein] isomerase: fabA; 3-hydroxyacyl-[acyl-carrier-protein] dehydratase: fabZ.
Step 16: trans-Dec-2-enoyl-[acp] <=> Decanoyl-[acp]. Decanoyl-[acp] + NAD+ <=> trans-Dec-2-enoyl-[acp] + NADH + H+ (R04961, EC 1.3.1.9). Catalysed by enoyl-[acyl-carrier protein] reductase I: fabI, RVY76_12125. Alternatively: Decanoyl-[acp] + NADP+ <=> trans-Dec-2-enoyl-[acp] + NADPH + H+ (R04962, EC 1.3.1.10). Catalysed by enoyl-[acyl-carrier protein] reductase I: fabI, RVY76_12125.
Step 17: Decanoyl-[acp] + Malonyl-[acyl-carrier protein] => 3-Oxododecanoyl-[acp]. Decanoyl-[acp] + Malonyl-[acyl-carrier protein] <=> 3-Oxododecanoyl-[acp] + CO2 + Acyl-carrier protein (R04963, EC 2.3.1.179, 2.3.1.41). Catalysed by 3-oxoacyl-[acyl-carrier-protein] synthase I: fabB; 3-oxoacyl-[acyl-carrier-protein] synthase II: fabF.
Step 18: 3-Oxododecanoyl-[acp] <=> (3R)-3-Hydroxydodecanoyl-[acyl-carrier protein]. (3R)-3-Hydroxydodecanoyl-[acyl-carrier protein] + NADP+ <=> 3-Oxododecanoyl-[acp] + NADPH + H+ (R04964, EC 1.1.1.100). Catalysed by 3-oxoacyl-[acyl-carrier protein] reductase: RVY76_07320, fabG, RVY76_16350.
Step 19: (3R)-3-Hydroxydodecanoyl-[acyl-carrier protein] <=> trans-Dodec-2-enoyl-[acp]. (3R)-3-Hydroxydodecanoyl-[acyl-carrier protein] <=> trans-Dodec-2-enoyl-[acp] + H2O (R04965, EC 4.2.1.59). Catalysed by 3-hydroxyacyl-[acyl-carrier protein] dehydratase / trans-2-decenoyl-[acyl-carrier protein] isomerase: fabA; 3-hydroxyacyl-[acyl-carrier-protein] dehydratase: fabZ.
Step 20: trans-Dodec-2-enoyl-[acp] <=> Dodecanoyl-[acyl-carrier protein]. Dodecanoyl-[acyl-carrier protein] + NAD+ <=> trans-Dodec-2-enoyl-[acp] + NADH + H+ (R04724, EC 1.3.1.9). Catalysed by enoyl-[acyl-carrier protein] reductase I: fabI, RVY76_12125. Alternatively: Dodecanoyl-[acyl-carrier protein] + NADP+ <=> trans-Dodec-2-enoyl-[acp] + NADPH + H+ (R04725, EC 1.3.1.10). Catalysed by enoyl-[acyl-carrier protein] reductase I: fabI, RVY76_12125.
Step 21: Dodecanoyl-[acyl-carrier protein] + Malonyl-[acyl-carrier protein] => 3-Oxotetradecanoyl-[acp]. Dodecanoyl-[acyl-carrier protein] + Malonyl-[acyl-carrier protein] <=> 3-Oxotetradecanoyl-[acp] + CO2 + Acyl-carrier protein (R04726, EC 2.3.1.179, 2.3.1.41). Catalysed by 3-oxoacyl-[acyl-carrier-protein] synthase I: fabB; 3-oxoacyl-[acyl-carrier-protein] synthase II: fabF.
Step 22: 3-Oxotetradecanoyl-[acp] <=> (3R)-3-Hydroxytetradecanoyl-[acyl-carrier protein]. (3R)-3-Hydroxytetradecanoyl-[acyl-carrier protein] + NADP+ <=> 3-Oxotetradecanoyl-[acp] + NADPH + H+ (R04566, EC 1.1.1.100). Catalysed by 3-oxoacyl-[acyl-carrier protein] reductase: RVY76_07320, fabG, RVY76_16350.
Step 23: (3R)-3-Hydroxytetradecanoyl-[acyl-carrier protein] <=> trans-Tetradec-2-enoyl-[acp]. (3R)-3-Hydroxytetradecanoyl-[acyl-carrier protein] <=> trans-Tetradec-2-enoyl-[acp] + H2O (R04568, EC 4.2.1.59). Catalysed by 3-hydroxyacyl-[acyl-carrier protein] dehydratase / trans-2-decenoyl-[acyl-carrier protein] isomerase: fabA; 3-hydroxyacyl-[acyl-carrier-protein] dehydratase: fabZ.
Step 24: trans-Tetradec-2-enoyl-[acp] <=> Tetradecanoyl-[acp]. Tetradecanoyl-[acp] + NAD+ <=> trans-Tetradec-2-enoyl-[acp] + NADH + H+ (R04966, EC 1.3.1.9). Catalysed by enoyl-[acyl-carrier protein] reductase I: fabI, RVY76_12125. Alternatively: Tetradecanoyl-[acp] + NADP+ <=> trans-Tetradec-2-enoyl-[acp] + NADPH + H+ (R04967, EC 1.3.1.10). Catalysed by enoyl-[acyl-carrier protein] reductase I: fabI, RVY76_12125.
Step 25: Tetradecanoyl-[acp] + Malonyl-[acyl-carrier protein] => 3-Oxohexadecanoyl-[acp]. Tetradecanoyl-[acp] + Malonyl-[acyl-carrier protein] <=> 3-Oxohexadecanoyl-[acp] + CO2 + Acyl-carrier protein (R04968, EC 2.3.1.179, 2.3.1.41). Catalysed by 3-oxoacyl-[acyl-carrier-protein] synthase I: fabB; 3-oxoacyl-[acyl-carrier-protein] synthase II: fabF.
Step 26: 3-Oxohexadecanoyl-[acp] <=> (3R)-3-Hydroxypalmitoyl-[acyl-carrier protein]. (3R)-3-Hydroxypalmitoyl-[acyl-carrier protein] + NADP+ <=> 3-Oxohexadecanoyl-[acp] + NADPH + H+ (R04543, EC 1.1.1.100). Catalysed by 3-oxoacyl-[acyl-carrier protein] reductase: RVY76_07320, fabG, RVY76_16350.
Step 27: (3R)-3-Hydroxypalmitoyl-[acyl-carrier protein] <=> trans-Hexadec-2-enoyl-[acp]. (3R)-3-Hydroxypalmitoyl-[acyl-carrier protein] <=> trans-Hexadec-2-enoyl-[acp] + H2O (R04544, EC 4.2.1.59). Catalysed by 3-hydroxyacyl-[acyl-carrier protein] dehydratase / trans-2-decenoyl-[acyl-carrier protein] isomerase: fabA; 3-hydroxyacyl-[acyl-carrier-protein] dehydratase: fabZ.
Step 28: trans-Hexadec-2-enoyl-[acp] <=> Hexadecanoyl-[acp]. Hexadecanoyl-[acp] + NAD+ <=> trans-Hexadec-2-enoyl-[acp] + NADH + H+ (R04969, EC 1.3.1.9). Catalysed by enoyl-[acyl-carrier protein] reductase I: fabI, RVY76_12125. Alternatively: Hexadecanoyl-[acp] + NADP+ <=> trans-Hexadec-2-enoyl-[acp] + NADPH + H+ (R04970, EC 1.3.1.10). Catalysed by enoyl-[acyl-carrier protein] reductase I: fabI, RVY76_12125.

## Reaction sequence 2 (genes listed for only part of it)
Step 1: Acetyl-CoA <=> Malonyl-CoA. ATP + Acetyl-CoA + HCO3- <=> ADP + Orthophosphate + Malonyl-CoA (R00742, EC 6.4.1.2). Catalysed by acetyl-CoA carboxylase, biotin carboxylase subunit: accC (RVY76_09470); acetyl-CoA carboxylase carboxyl transferase subunit alpha: RVY76_01430; acetyl-CoA carboxylase carboxyl transferase subunit beta: accD (RVY76_13565); acetyl-CoA carboxylase biotin carboxyl carrier protein: accB (RVY76_09465).
Step 2: Malonyl-CoA => Malonyl-[acyl-carrier protein]. Malonyl-CoA + Acyl-carrier protein <=> CoA + Malonyl-[acyl-carrier protein] (R01626, EC 2.3.1.39). Catalysed by [acyl-carrier-protein] S-malonyltransferase: fabD (RVY76_08075).
Step 3: From the substrate of step 1: Acetyl-CoA => Acetyl-[acyl-carrier protein]. Reaction R01624. No gene is listed for this step.
Step 4: Acetyl-[acyl-carrier protein] + Malonyl-[acyl-carrier protein] => Acetoacetyl-[acp]. Reaction R04355 (fabB, fabF), as in step 1 of reaction sequence 1.
- Alternative to steps 3-4: Acetyl-CoA + Malonyl-[acyl-carrier protein] => Acetoacetyl-[acp]. Acetyl-CoA + Malonyl-[acyl-carrier protein] <=> Acetoacetyl-[acp] + CoA + CO2 (R10707, EC 2.3.1.180). Catalysed by 3-oxoacyl-[acyl-carrier-protein] synthase III: RVY76_05060.

## Further reactions
- Hexadecanoic acid => Palmitoyl-CoA. ATP + Hexadecanoic acid + CoA <=> AMP + Palmitoyl-CoA + Diphosphate (R01280, EC 6.2.1.3). Catalysed by long-chain-fatty-acid---CoA ligase: RVY76_10260.
- Acyl-[acyl-carrier protein] + Malonyl-[acyl-carrier protein] => 3-Oxoacyl-[acyl-carrier protein]. Acyl-[acyl-carrier protein] + Malonyl-[acyl-carrier protein] <=> 3-Oxoacyl-[acyl-carrier protein] + CO2 + Acyl-carrier protein (R02768, EC 2.3.1.179, 2.3.1.41). Catalysed by 3-oxoacyl-[acyl-carrier-protein] synthase I: fabB; 3-oxoacyl-[acyl-carrier-protein] synthase II: fabF.
- 3-Oxoacyl-[acyl-carrier protein] <=> (3R)-3-Hydroxyacyl-[acyl-carrier protein]. (3R)-3-Hydroxyacyl-[acyl-carrier protein] + NADP+ <=> 3-Oxoacyl-[acyl-carrier protein] + NADPH + H+ (R02767, EC 1.1.1.100). Catalysed by 3-oxoacyl-[acyl-carrier protein] reductase: RVY76_07320, fabG, RVY76_16350.
- (3R)-3-Hydroxyacyl-[acyl-carrier protein] <=> trans-2,3-Dehydroacyl-[acyl-carrier protein]. (3R)-3-Hydroxyacyl-[acyl-carrier protein] <=> trans-2,3-Dehydroacyl-[acyl-carrier protein] + H2O (R10208, EC 4.2.1.59). Catalysed by 3-hydroxyacyl-[acyl-carrier protein] dehydratase / trans-2-decenoyl-[acyl-carrier protein] isomerase: fabA; 3-hydroxyacyl-[acyl-carrier-protein] dehydratase: fabZ.
- trans-2,3-Dehydroacyl-[acyl-carrier protein] <=> Acyl-[acyl-carrier protein]. Acyl-[acyl-carrier protein] + NAD+ <=> trans-2,3-Dehydroacyl-[acyl-carrier protein] + NADH + H+ (R01403, EC 1.3.1.9). Catalysed by enoyl-[acyl-carrier protein] reductase I: fabI, RVY76_12125.
- trans-2,3-Dehydroacyl-[acyl-carrier protein] <=> Acyl-[acyl-carrier protein]. Acyl-[acyl-carrier protein] + NADP+ <=> trans-2,3-Dehydroacyl-[acyl-carrier protein] + NADPH + H+ (R01404, EC 1.3.1.10). Catalysed by enoyl-[acyl-carrier protein] reductase I: fabI, RVY76_12125.
- Hexadecanoyl-[acp] + Malonyl-[acyl-carrier protein] => 3-Oxostearoyl-[acp]. Hexadecanoyl-[acp] + Malonyl-[acyl-carrier protein] <=> 3-Oxostearoyl-[acp] + Acyl-carrier protein + CO2 (R07762, EC 2.3.1.179, 2.3.1.41). Catalysed by 3-oxoacyl-[acyl-carrier-protein] synthase I: fabB; 3-oxoacyl-[acyl-carrier-protein] synthase II: fabF.
- 3-Oxostearoyl-[acp] <=> (3R)-3-Hydroxyoctadecanoyl-[acyl-carrier protein]. 3-Oxostearoyl-[acp] + NADPH + H+ <=> (3R)-3-Hydroxyoctadecanoyl-[acyl-carrier protein] + NADP+ (R07763, EC 1.1.1.100). Catalysed by 3-oxoacyl-[acyl-carrier protein] reductase: RVY76_07320, fabG, RVY76_16350.
- (3R)-3-Hydroxyoctadecanoyl-[acyl-carrier protein] <=> (2E)-Octadecenoyl-[acp]. (3R)-3-Hydroxyoctadecanoyl-[acyl-carrier protein] <=> (2E)-Octadecenoyl-[acp] + H2O (R07764, EC 2.3.1.-, 4.2.1.-). Catalysed by 3-hydroxyacyl-[acyl-carrier-protein] dehydratase: fabZ.
- (2E)-Octadecenoyl-[acp] <=> Octadecanoyl-[acyl-carrier protein]. (2E)-Octadecenoyl-[acp] + NADH + H+ <=> Octadecanoyl-[acyl-carrier protein] + NAD+ (R07765, EC 1.3.1.9). Catalysed by enoyl-[acyl-carrier protein] reductase I: fabI, RVY76_12125.
- trans-Dec-2-enoyl-[acp] <=> cis-Dec-3-enoyl-[acp] (R07639, EC 5.3.3.14). Catalysed by 3-hydroxyacyl-[acyl-carrier protein] dehydratase / trans-2-decenoyl-[acyl-carrier protein] isomerase: fabA.
- Long-chain fatty acid => Long-chain acyl-CoA. ATP + Long-chain fatty acid + CoA <=> AMP + Diphosphate + Long-chain acyl-CoA (R00390, EC 6.2.1.3). Catalysed by long-chain-fatty-acid---CoA ligase: RVY76_10260.

Name of this pathway: Fatty acid biosynthesis - Palleronia sp. LCG004
KEGG pathway plcg00061
Class: Metabolism > Lipid metabolism

## Modules complete in this genome
- beta-Oxidation, acyl-CoA synthesis (M00086)
- Fatty acid biosynthesis, initiation (M00082)
- Fatty acid biosynthesis, elongation (M00083)
